A KEGG organism pathway
Organism: Polynucleobacter asymbioticus (Prokaryotes > Bacteria > Betaproteobacteria > Polynucleobacter)
Derived from the reference map by orthology, which does not show that the pathway is active here.

[Reaction sequence 1]
(1) Acetyl-CoA + Oxaloacetate <=> Citrate. Citrate + CoA <=> Acetyl-CoA + H2O + Oxaloacetate (R00351, EC 2.3.3.1). Catalysed by citrate synthase: Pnuc_0763.
(2) Citrate <=> Isocitrate. Citrate <=> cis-Aconitate + H2O (R01325, EC 4.2.1.3). Catalysed by aconitate hydratase 2 / 2-methylisocitrate dehydratase: Pnuc_0942. Then: Isocitrate <=> cis-Aconitate + H2O (R01900, EC 4.2.1.3). Catalysed by aconitate hydratase 2 / 2-methylisocitrate dehydratase: Pnuc_0942. Alternatively: Citrate <=> Isocitrate (R01324, EC 4.2.1.3). Catalysed by aconitate hydratase 2 / 2-methylisocitrate dehydratase: Pnuc_0942.
(3) Isocitrate => 2-Oxoglutarate. Isocitrate + NADP+ <=> Oxalosuccinate + NADPH + H+ (R01899, EC 1.1.1.42). Catalysed by isocitrate dehydrogenase: Pnuc_0366. Then: Oxalosuccinate <=> 2-Oxoglutarate + CO2 (R00268, EC 1.1.1.42). Catalysed by isocitrate dehydrogenase: Pnuc_0366. Alternatively: Isocitrate + NADP+ <=> 2-Oxoglutarate + CO2 + NADPH + H+ (R00267, EC 1.1.1.42). Catalysed by isocitrate dehydrogenase: Pnuc_0366.
(4) 2-Oxoglutarate + Enzyme N6-(lipoyl)lysine => [Dihydrolipoyllysine-residue succinyltransferase] S-succinyldihydrolipoyllysine. 2-Oxoglutarate + Thiamin diphosphate <=> 3-Carboxy-1-hydroxypropyl-ThPP + CO2 (R00621, EC 1.2.4.2). Catalysed by 2-oxoglutarate dehydrogenase E1 component: Pnuc_0840. Then: 3-Carboxy-1-hydroxypropyl-ThPP + Enzyme N6-(lipoyl)lysine <=> [Dihydrolipoyllysine-residue succinyltransferase] S-succinyldihydrolipoyllysine + Thiamin diphosphate (R03316, EC 1.2.4.2). Catalysed by 2-oxoglutarate dehydrogenase E1 component: Pnuc_0840. Alternatively: 2-Oxoglutarate + Enzyme N6-(lipoyl)lysine <=> [Dihydrolipoyllysine-residue succinyltransferase] S-succinyldihydrolipoyllysine + CO2 (R01700, EC 1.2.4.2). Catalysed by 2-oxoglutarate dehydrogenase E1 component: Pnuc_0840.
(5) [Dihydrolipoyllysine-residue succinyltransferase] S-succinyldihydrolipoyllysine <=> Succinyl-CoA + Enzyme N6-(dihydrolipoyl)lysine. Succinyl-CoA + Enzyme N6-(dihydrolipoyl)lysine <=> CoA + [Dihydrolipoyllysine-residue succinyltransferase] S-succinyldihydrolipoyllysine (R02570, EC 2.3.1.61). Catalysed by 2-oxoglutarate dehydrogenase E2 component (dihydrolipoamide succinyltransferase): Pnuc_0841.
(6) Enzyme N6-(dihydrolipoyl)lysine <=> Enzyme N6-(lipoyl)lysine. Enzyme N6-(dihydrolipoyl)lysine + NAD+ <=> Enzyme N6-(lipoyl)lysine + NADH + H+ (R07618, EC 1.8.1.4). Catalysed by dihydrolipoyl dehydrogenase: Pnuc_0736, Pnuc_0842.
(7) Succinyl-CoA <=> Succinate. ATP + Succinate + CoA <=> ADP + Orthophosphate + Succinyl-CoA (R00405, EC 6.2.1.5). Catalysed by succinyl-CoA synthetase alpha subunit: Pnuc_1830; succinyl-CoA synthetase beta subunit: Pnuc_1831.
(8) Succinate <=> Fumarate. Quinone + Succinate <=> Hydroquinone + Fumarate (R02164, EC 1.3.5.1). Catalysed by succinate dehydrogenase flavoprotein subunit: Pnuc_0760; succinate dehydrogenase iron-sulfur subunit: Pnuc_0761; succinate dehydrogenase cytochrome b subunit: Pnuc_0758; succinate dehydrogenase membrane anchor subunit: Pnuc_0759.
(9) Fumarate <=> (S)-Malate. (S)-Malate <=> Fumarate + H2O (R01082, EC 4.2.1.2). Catalysed by fumarate hydratase, class I: Pnuc_1139; fumarate hydratase, class II: Pnuc_1618.
(10) (S)-Malate => Oxaloacetate. (S)-Malate + NAD+ <=> Oxaloacetate + NADH + H+ (R00342, EC 1.1.1.37). Catalysed by malate dehydrogenase: Pnuc_0756. Alternatively: (S)-Malate + Quinone <=> Oxaloacetate + Hydroquinone (R00361, EC 1.1.5.4). Catalysed by malate dehydrogenase (quinone): Pnuc_1616.

[Reaction sequence 2]
(1) Pyruvate + Thiamin diphosphate => 2-(alpha-Hydroxyethyl)thiamine diphosphate. Pyruvate + Thiamin diphosphate <=> 2-(alpha-Hydroxyethyl)thiamine diphosphate + CO2 (R00014, EC 1.2.4.1). Catalysed by pyruvate dehydrogenase E1 component: Pnuc_1551.
(2) 2-(alpha-Hydroxyethyl)thiamine diphosphate + Enzyme N6-(lipoyl)lysine <=> [Dihydrolipoyllysine-residue acetyltransferase] S-acetyldihydrolipoyllysine + Thiamin diphosphate (R03270, EC 1.2.4.1). Catalysed by pyruvate dehydrogenase E1 component: Pnuc_1551.
(3) [Dihydrolipoyllysine-residue acetyltransferase] S-acetyldihydrolipoyllysine <=> Acetyl-CoA + Enzyme N6-(dihydrolipoyl)lysine. Acetyl-CoA + Enzyme N6-(dihydrolipoyl)lysine <=> CoA + [Dihydrolipoyllysine-residue acetyltransferase] S-acetyldihydrolipoyllysine (R02569, EC 2.3.1.12). Catalysed by pyruvate dehydrogenase E2 component (dihydrolipoyllysine-residue acetyltransferase): Pnuc_0735.
* Alternative to steps 1-3: Pyruvate => Acetyl-CoA. Pyruvate + CoA + NAD+ <=> Acetyl-CoA + CO2 + NADH + H+ (R00209, EC 1.2.1.104). Catalysed by pyruvate dehydrogenase E1 component: Pnuc_1551; dihydrolipoyl dehydrogenase: Pnuc_0736, Pnuc_0842; pyruvate dehydrogenase E2 component (dihydrolipoyllysine-residue acetyltransferase): Pnuc_0735.
(4) Enzyme N6-(dihydrolipoyl)lysine <=> Enzyme N6-(lipoyl)lysine. Reaction R07618 (Pnuc_0736, Pnuc_0842), as in step 6 of reaction sequence 1.

[Further reactions]
* Oxaloacetate => Phosphoenolpyruvate. GTP + Oxaloacetate <=> GDP + Phosphoenolpyruvate + CO2 (R00431, EC 4.1.1.32). Catalysed by phosphoenolpyruvate carboxykinase (GTP): Pnuc_2083.
* Oxaloacetate => Phosphoenolpyruvate. ITP + Oxaloacetate <=> IDP + Phosphoenolpyruvate + CO2 (R00726, EC 4.1.1.32). Catalysed by phosphoenolpyruvate carboxykinase (GTP): Pnuc_2083.

The pathway described above: Citrate cycle (TCA cycle) - Polynucleobacter asymbioticus
KEGG pathway pnu00020
Class: Metabolism > Carbohydrate metabolism

[Modules complete in this genome]
* Citrate cycle, first carbon oxidation, oxaloacetate => 2-oxoglutarate (M00010)
* Citrate cycle, second carbon oxidation, 2-oxoglutarate => oxaloacetate (M00011)
* Gluconeogenesis, oxaloacetate => fructose-6P (M00003)
* Citrate cycle (TCA cycle, Krebs cycle) (M00009)
* Pyruvate oxidation, pyruvate => acetyl-CoA (M00307)
